Lysine biosynthesis - Caldicellulosiruptor acetigenus 6A
KEGG pathway clc00300
Organism: Caldicellulosiruptor acetigenus 6A (Prokaryotes > Bacteria > other Bacillota > Caldicellulosiruptor)
Derived from the reference map by orthology, which does not show that the pathway is active here.
Class: Metabolism > Amino acid metabolism

## Lysine biosynthesis, DAP aminotransferase pathway, aspartate => lysine (module M00527, complete in this genome)
1. L-Aspartate => 4-Phospho-L-aspartate. ATP + L-Aspartate <=> ADP + 4-Phospho-L-aspartate (R00480, EC 2.7.2.4). Catalysed by aspartate kinase: Calla_1594.
2. 4-Phospho-L-aspartate => L-Aspartate 4-semialdehyde. L-Aspartate 4-semialdehyde + Orthophosphate + NADP+ <=> 4-Phospho-L-aspartate + NADPH + H+ (R02291, EC 1.2.1.11). Catalysed by aspartate-semialdehyde dehydrogenase: Calla_0546.
3. L-Aspartate 4-semialdehyde => (2S,4S)-4-Hydroxy-2,3,4,5-tetrahydrodipicolinate. L-Aspartate 4-semialdehyde + Pyruvate <=> (2S,4S)-4-Hydroxy-2,3,4,5-tetrahydrodipicolinate + H2O (R10147, EC 4.3.3.7). Catalysed by 4-hydroxy-tetrahydrodipicolinate synthase: Calla_0545.
4. (2S,4S)-4-Hydroxy-2,3,4,5-tetrahydrodipicolinate => 2,3,4,5-Tetrahydrodipicolinate. 2,3,4,5-Tetrahydrodipicolinate + NAD+ + H2O <=> (2S,4S)-4-Hydroxy-2,3,4,5-tetrahydrodipicolinate + NADH + H+ (R04198, EC 1.17.1.8). Catalysed by 4-hydroxy-tetrahydrodipicolinate reductase: Calla_0544. Alternatively: 2,3,4,5-Tetrahydrodipicolinate + NADP+ + H2O <=> (2S,4S)-4-Hydroxy-2,3,4,5-tetrahydrodipicolinate + NADPH + H+ (R04199, EC 1.17.1.8). Catalysed by 4-hydroxy-tetrahydrodipicolinate reductase: Calla_0544.
5. 2,3,4,5-Tetrahydrodipicolinate <=> LL-2,6-Diaminoheptanedioate. LL-2,6-Diaminoheptanedioate + 2-Oxoglutarate <=> 2,3,4,5-Tetrahydrodipicolinate + L-Glutamate + H2O (R07613, EC 2.6.1.83). Catalysed by LL-diaminopimelate aminotransferase: Calla_1798.
6. LL-2,6-Diaminoheptanedioate <=> meso-2,6-Diaminoheptanedioate (R02735, EC 5.1.1.7). Catalysed by diaminopimelate epimerase: Calla_1891.
7. meso-2,6-Diaminoheptanedioate => L-Lysine. meso-2,6-Diaminoheptanedioate <=> L-Lysine + CO2 (R00451, EC 4.1.1.20). Catalysed by diaminopimelate decarboxylase: Calla_1324.

## Lysine biosynthesis, succinyl-DAP pathway, aspartate => lysine (module M00016, partly present)
1. L-Aspartate => 4-Phospho-L-aspartate. Reaction R00480 (Calla_1594), as in step 1 of module M00527.
2. 4-Phospho-L-aspartate => L-Aspartate 4-semialdehyde. Reaction R02291 (Calla_0546), as in step 2 of module M00527.
3. L-Aspartate 4-semialdehyde => (2S,4S)-4-Hydroxy-2,3,4,5-tetrahydrodipicolinate. Reaction R10147 (Calla_0545), as in step 3 of module M00527.
4. (2S,4S)-4-Hydroxy-2,3,4,5-tetrahydrodipicolinate => 2,3,4,5-Tetrahydrodipicolinate. Reaction R04198 (Calla_0544), as in step 4 of module M00527. Alternatively: Reaction R04199 (Calla_0544), as in step 4 of module M00527.
5. 2,3,4,5-Tetrahydrodipicolinate => N-Succinyl-2-L-amino-6-oxoheptanedioate. Reaction R04365. No gene is listed for this step.
6. N-Succinyl-2-L-amino-6-oxoheptanedioate <=> N-Succinyl-LL-2,6-diaminoheptanedioate. N-Succinyl-LL-2,6-diaminoheptanedioate + 2-Oxoglutarate <=> N-Succinyl-2-L-amino-6-oxoheptanedioate + L-Glutamate (R04475, EC 2.6.1.17). Catalysed by acetylornithine/N-succinyldiaminopimelate aminotransferase: Calla_1496.
7. N-Succinyl-LL-2,6-diaminoheptanedioate => LL-2,6-Diaminoheptanedioate. N-Succinyl-LL-2,6-diaminoheptanedioate + H2O <=> Succinate + LL-2,6-Diaminoheptanedioate (R02734, EC 3.5.1.18). Catalysed by succinyl-diaminopimelate desuccinylase: Calla_0220.
8. LL-2,6-Diaminoheptanedioate <=> meso-2,6-Diaminoheptanedioate. Reaction R02735 (Calla_1891), as in step 6 of module M00527.
9. meso-2,6-Diaminoheptanedioate => L-Lysine. Reaction R00451 (Calla_1324), as in step 7 of module M00527.

## Further reactions
  meso-2,6-Diaminoheptanedioate => UDP-N-acetylmuramoyl-L-alanyl-gamma-D-glutamyl-meso-2,6-diaminopimelate. ATP + UDP-N-acetylmuramoyl-L-alanyl-D-glutamate + meso-2,6-Diaminoheptanedioate <=> ADP + Orthophosphate + UDP-N-acetylmuramoyl-L-alanyl-gamma-D-glutamyl-meso-2,6-diaminopimelate (R02788, EC 6.3.2.13). Catalysed by UDP-N-acetylmuramoyl-L-alanyl-D-glutamate--2,6-diaminopimelate ligase: Calla_1342.
  UDP-N-acetylmuramoyl-L-alanyl-gamma-D-glutamyl-meso-2,6-diaminopimelate => UDP-N-acetylmuramoyl-L-alanyl-D-glutamyl-6-carboxy-L-lysyl-D-alanyl-D-alanine. ATP + UDP-N-acetylmuramoyl-L-alanyl-gamma-D-glutamyl-meso-2,6-diaminopimelate + D-Alanyl-D-alanine <=> ADP + Orthophosphate + UDP-N-acetylmuramoyl-L-alanyl-D-glutamyl-6-carboxy-L-lysyl-D-alanyl-D-alanine (R04617, EC 6.3.2.10). Catalysed by UDP-N-acetylmuramoyl-tripeptide--D-alanyl-D-alanine ligase: Calla_1341.
  L-Homoserine <=> L-Aspartate 4-semialdehyde. L-Homoserine + NAD+ <=> L-Aspartate 4-semialdehyde + NADH + H+ (R01773, EC 1.1.1.3). Catalysed by homoserine dehydrogenase: Calla_1592.
  L-Homoserine <=> L-Aspartate 4-semialdehyde. L-Homoserine + NADP+ <=> L-Aspartate 4-semialdehyde + NADPH + H+ (R01775, EC 1.1.1.3). Catalysed by homoserine dehydrogenase: Calla_1592.

## Compounds on the reference map, across all species
Acetyl-CoA; 2-Oxoglutarate; L-Lysine; L-Aspartate; L-Homoserine; 2-Oxoadipate; L-Aspartate 4-semialdehyde; N6-(L-1,3-Dicarboxypropyl)-L-lysine; LL-2,6-Diaminoheptanedioate; meso-2,6-Diaminoheptanedioate; L-2-Aminoadipate; (R)-2-Hydroxybutane-1,2,4-tricarboxylate; 4-Phospho-L-aspartate; L-2-Amino-6-oxoheptanedioate; 2,3,4,5-Tetrahydrodipicolinate; (Z)-But-1-ene-1,2,4-tricarboxylate; L-2-Aminoadipate 6-semialdehyde; N6-Acetyl-LL-2,6-diaminoheptanedioate; N-Succinyl-LL-2,6-diaminoheptanedioate; N-Succinyl-2-L-amino-6-oxoheptanedioate; UDP-N-acetylmuramoyl-L-alanyl-gamma-D-glutamyl-meso-2,6-diaminopimelate; UDP-N-acetylmuramoyl-L-alanyl-D-glutamyl-6-carboxy-L-lysyl-D-alanyl-D-alanine; alpha-Aminoadipoyl-S-acyl enzyme; N-Acetyl-L-2-amino-6-oxopimelate; L-2-Aminoadipate adenylate; Homoisocitrate; L-Pyrrolysine; LysW-gamma-L-alpha-aminoadipate; LysW-gamma-L-alpha-aminoadipyl 6-phosphate; LysW-gamma-L-alpha-aminoadipate 6-semialdehyde; LysW-gamma-L-lysine; (2S,4S)-4-Hydroxy-2,3,4,5-tetrahydrodipicolinate; (2R,3R)-3-Methylornithine; (2R,3R)-3-Methylornithinyl-N6-lysine; (2R,3R)-3-Methylglutamyl-5-semialdehyde-N6-lysine

## Modules complete in this genome
  Lysine biosynthesis, DAP aminotransferase pathway, aspartate => lysine (M00527)

## Related pathways
  Glycolysis / Gluconeogenesis; Citrate cycle (TCA cycle); Alanine, aspartate and glutamate metabolism; Glycine, serine and threonine metabolism; Peptidoglycan biosynthesis; Pyruvate metabolism
